Fatty acid biosynthesis in Sclerotinia borealis F-4128

Class: Lipid metabolism. Proteins placed by automatic annotation (unreviewed entries).

Member: very-long-chain (3R)-3-hydroxyacyl-CoA dehydratase (EC 4.2.1.134). Genes: SBOR_1233 (W9CV24)
  a very-long-chain (3R)-3-hydroxyacyl-CoA = a very-long-chain (2E)-enoyl-CoA + H2O [RHEA:45812]
Member: very-long-chain 3-oxoacyl-CoA reductase (EC 1.1.1.330). Genes: SBOR_8295 (W9C9W6)
  a very-long-chain (3R)-3-hydroxyacyl-CoA + NADP(+) = a very-long-chain 3-oxoacyl-CoA + NADPH + H(+) [RHEA:48680]
